Non-phosphorylated Entner-Doudoroff pathway in Halomarina sp. BCD28

Genome GCF_024227715.1 (Euryarchaeota); 7 of 11 orthologous groups present.

- Gdh, Glucose 1-dehydrogenase (COG1063; EC 1.1.1.47): NKG96_RS02430 (WP_254538107.1, 386 aa), NKG96_RS03960 (WP_254537161.1, 340 aa), NKG96_RS07810 (WP_254537970.1, 357 aa), NKG96_RS09015 (WP_254534598.1, 354 aa), NKG96_RS17930 (WP_254538523.1, 368 aa), NKG96_RS18340 (WP_254538229.1, 49 aa), NKG96_RS18345 (WP_254538230.1, 65 aa)
  (1) D-glucose + NADP(+) = D-glucono-1,5-lactone + NADPH + H(+). (2) D-glucose + NAD(+) = D-glucono-1,5-lactone + NADH + H(+)
- Gld, Glucose 1-dehydrogenase (COG2303; EC 1.1.5.9): NKG96_RS08360 (WP_254538079.1, 561 aa), NKG96_RS08735 (WP_254534542.1, 548 aa)
  a quinone + D-glucose = D-glucono-1,5-lactone + a quinol
- Gnl, Gluconolactonase (COG3386; EC 3.1.1.17): NKG96_RS16450 (WP_254536256.1, 272 aa)
  D-glucono-1,5-lactone + H2O = D-gluconate + H(+)
- Gad, Gluconate dehydratase (COG4948; EC 4.2.1.39): NKG96_RS07445 (WP_254537898.1, 353 aa), NKG96_RS07845 (WP_254537977.1, 411 aa), NKG96_RS09060 (WP_254534607.1, 368 aa), NKG96_RS13125 (WP_254535427.1, 349 aa)
  D-gluconate = 2-dehydro-3-deoxy-D-gluconate + H2O
- CutA, Glyceraldehyde dehydrogenase large chain (COG1529; EC 1.2.99.8): NKG96_RS17255 (WP_254538368.1, 813 aa)
  D-glyceraldehyde + A + H2O = (R)-glycerate + AH2 + H(+)
- CutC, Glyceraldehyde dehydrogenase small chain (COG2080; EC 1.2.99.8): NKG96_RS17260 (WP_254538369.1, 180 aa)
  D-glyceraldehyde + A + H2O = (R)-glycerate + AH2 + H(+)
- GckA, Glycerate 2-kinase (COG2379; EC 2.7.1.165): NKG96_RS05390 (WP_254537446.1, 454 aa)
  (R)-glycerate + ATP = (2R)-2-phosphoglycerate + ADP + H(+)
Not found in this genome: GntK (COG3265), GntF (COG1070), CutB (COG1319), GarK (COG1929)
